A KEGG organism pathway
Organism: Myotis brandtii (Brandt's bat) (Eukaryotes > Animals > Mammals > Chiroptera)
Projected from a reference pathway through KEGG orthologs, so not all of it need apply to this organism.

Interactions and regulation (reference wiring, genes placed by orthology):
* L-Noradrenaline activates ADRB1 and ADRB2.
* ADRB1 activates 102252262 [GNAS]/102255448 [GNAS].
* 102252262 [GNAS]/102255448 [GNAS] activates ADCY1 group (ADCY1, ADCY2, ADCY3, ADCY4, ADCY5, ADCY6, ADCY7, ADCY8, ADCY9).
* ADCY1 group activates RAPGEF3/RAPGEF4.
* RAPGEF3/RAPGEF4 activates MAPK12 group (MAPK12, MAPK14, MAPK11, MAPK13).
* ADRB2 activates 102252262 [GNAS]/102255448 [GNAS] and GNAI2/GNAI3/GNAI1.
* GNAI2/GNAI3/GNAI1 activates MAPK3/MAPK1 and PIK3CG/PIK3R5/PIK3R6.
* PIK3CG/PIK3R5/PIK3R6 activates AKT3/AKT2/AKT1.
* L-Adrenaline activates ADRB1 and ADRB2.
* Isoproterenol activates ADRB1 and ADRB2.
* 102263619 [KCNK2] binds POPDC1/POPDC2/POPDC3.
* 3',5'-Cyclic AMP activates PRKACB/PRKACA and POPDC1/POPDC2/POPDC3.
* PRKACB/PRKACA activates ATP1A1 group (ATP1A1, ATP1A4, ATP1A2, ATP1A3, ATP1B4, ATP1B3, ATP1B1), SLC9A1, KCNE1, ATP2B3 group (ATP2B3, ATP2B2, ATP2B4, ATP2B1, 102254169 [ATP2B]), SLC8A1/SLC8A3, SCN5A group (SCN5A, SCN7A, SCN1B, SCN4B), CACNA1C group (CACNA1C, CACNA1D, CACNA1F, CACNA1S, CACNB1, CACNB2, CACNB3, CACNB4, CACNA2D1, CACNA2D2, CACNA2D4, CACNG1, CACNG2, CACNG3, CACNG4, CACNG5, CACNG6, CACNG7, CACNG8, 102239827 [CACNA2D3]), RYR2, PLN, PPP1R1A and CREB1 group (CREB1, ATF2, ATF4, CREB3L4, CREB3, CREB3L1, CREB3L2, CREB3L3, CREB5, ATF6B) by phosphorylation.
* PLN binds ATP2A1/ATP2A3/ATP2A2.
* PPP1R1A inhibits PPP1CA group (PPP1CA, PPP1CB, PPP1CC, 102253559 [PPP1C]).
* PPP1CA group activates PLN by dephosphorylation.
* PPP2CA group (PPP2CA, PPP2CB, PPP2R1A, PPP2R1B, PPP2R2C, PPP2R2B, PPP2R2A, PPP2R2D, PPP2R3C, PPP2R3A, PPP2R5A, PPP2R5E, PPP2R5C, PPP2R5D, PPP2R5B, 106725200 [PPP2R3]) inhibits CACNA1C group and RYR2 by dephosphorylation.
* Calcium cation activates CALM2 group (CALM2, CALM1, CALML3, CALML5, CALML6, CALM3, CALML4, 102256865 [CALM]) and RYR2.
* CALM2 group activates CAMK2D group (CAMK2D, CAMK2G, CAMK2B, CAMK2A).
* CAMK2D group activates SCN5A group, CACNA1C group and RYR2 by phosphorylation.
* PPP1CA group inhibits CACNA1C group and RYR2 by dephosphorylation.
* Calcium cation binds TNNC1.
* TNNC1 binds TNNT2.
* TNNT2 dissociates from ACTC1.
* ACTC1 binds MYH6 group (MYH6, MYH7, MYL2, MYL3, MYL4).
* PPP2CA group inhibits PPP1R1A by dephosphorylation.
* CREM inhibits BCL2 and CREB1 group.
* L-Noradrenaline activates ADRA1A/ADRA1B/ADRA1D.
* ADRA1A/ADRA1B/ADRA1D activates GNAQ.
* GNAQ activates PLCB3 group (PLCB3, PLCB2, PLCB4, PLCB1).
* PLCB3 group activates Diacylglycerol and D-myo-Inositol 1,4,5-trisphosphate.
* Diacylglycerol activates PRKCA.
* PRKCA activates PPP1R1A by phosphorylation.
* PRKCA activates MAPK3/MAPK1.
* MAPK3/MAPK1 activates RPS6KA5.
* RPS6KA5 activates CREB1 group by phosphorylation.
* L-Adrenaline activates ADRA1A/ADRA1B/ADRA1D.
* AGT activates AGTR1/AGTR2.
* AGTR1/AGTR2 activates GNAQ.
* TPM1 group (TPM1, TPM2, TPM3, TPM4) binds ACTC1.
* Calcium cation activates PRKCA.

Genes:
* ADRB1 (102258046): adrenoceptor beta 1 [K04141]
* ADRB2 (102249639): adrenoceptor beta 2 [K04142]
* 102252262: guanine nucleotide-binding protein G(s) subunit alpha isoforms short [K04632]
* 102255448: neuroendocrine secretory protein 55 [K04632]
* ADCY1 (102257679): adenylate cyclase 1 [K08041; EC 4.6.1.1]
* ADCY2 (102260356): adenylate cyclase 2 [K08042; EC 4.6.1.1]
* ADCY3 (102261014): adenylate cyclase 3 [K08043; EC 4.6.1.1]
* ADCY4 (102247996): adenylate cyclase 4 [K08044; EC 4.6.1.1]
* ADCY5 (102257731): adenylate cyclase 5 [K08045; EC 4.6.1.1]
* ADCY6 (102248773): adenylate cyclase 6 [K08046; EC 4.6.1.1]
* ADCY7 (102253549): adenylate cyclase 7 [K08047; EC 4.6.1.1]
* ADCY8 (102249345): adenylate cyclase 8 [K08048; EC 4.6.1.1]
* ADCY9 (102248953): adenylate cyclase 9 [K08049; EC 4.6.1.1]
* POPDC1 (102261456): blood vessel epicardial substance [K21108]
* POPDC2 (102247392): popeye domain containing 2 [K26206]
* POPDC3 (102261167): popeye domain containing 3 [K26207]
* 102263619: potassium channel subfamily K member 2 [K04913]
* PRKACB (102244919): protein kinase cAMP-activated catalytic subunit beta [K04345; EC 2.7.11.11]
* PRKACA (102252927): protein kinase cAMP-activated catalytic subunit alpha [K04345; EC 2.7.11.11]
* ATP1A1 (102243691): ATPase Na+/K+ transporting subunit alpha 1 [K01539; EC 7.2.2.13]
* ATP1A4 (102243972): ATPase Na+/K+ transporting subunit alpha 4 [K01539; EC 7.2.2.13]
* ATP1A2 (102244267): ATPase Na+/K+ transporting subunit alpha 2 [K01539; EC 7.2.2.13]
* ATP1A3 (102242637): ATPase Na+/K+ transporting subunit alpha 3 [K01539; EC 7.2.2.13]
* ATP1B4 (102243046): ATPase Na+/K+ transporting family member beta 4 [K01540]
* ATP1B3 (102244043): ATPase Na+/K+ transporting subunit beta 3 [K01540]
* ATP1B1 (102245478): ATPase Na+/K+ transporting subunit beta 1 [K01540]
* SLC9A1 (102260344): solute carrier family 9 member A1 [K05742]
* KCNE1 (102246906): potassium voltage-gated channel subfamily E member 1 [K04894]
* 102254169: plasma membrane calcium-transporting ATPase 4 [K05850; EC 7.2.2.10]
* ATP2B3 (102239691): ATPase plasma membrane Ca2+ transporting 3 [K05850; EC 7.2.2.10]
* ATP2B2 (102259512): ATPase plasma membrane Ca2+ transporting 2 [K05850; EC 7.2.2.10]
* ATP2B4 (102259346): ATPase plasma membrane Ca2+ transporting 4 [K05850; EC 7.2.2.10]
* ATP2B1 (102257503): ATPase plasma membrane Ca2+ transporting 1 [K05850; EC 7.2.2.10]
* SLC8A1 (102254673): solute carrier family 8 member A1 [K05849]
* SLC8A3 (102242099): solute carrier family 8 member A3 [K05849]
* SCN5A (102240070): sodium voltage-gated channel alpha subunit 5 [K04838]
* SCN7A (102249369): sodium voltage-gated channel alpha subunit 7 [K04839]
* SCN1B (102262662): sodium voltage-gated channel beta subunit 1 [K04845]
* SCN4B (102242089): sodium voltage-gated channel beta subunit 4 [K04848]
* CACNA1C (102240225): calcium voltage-gated channel subunit alpha1 C [K04850]
* CACNA1D (102259218): calcium voltage-gated channel subunit alpha1 D [K04851]
* CACNA1F (102260789): calcium voltage-gated channel subunit alpha1 F [K04853]
* CACNA1S (102243265): calcium voltage-gated channel subunit alpha1 S [K04857]
* CACNB1 (102247800): calcium voltage-gated channel auxiliary subunit beta 1 [K04862]
* CACNB2 (102243843): calcium voltage-gated channel auxiliary subunit beta 2 [K04863]
* CACNB3 (102247877): calcium voltage-gated channel auxiliary subunit beta 3 [K04864]
* CACNB4 (102261332): calcium voltage-gated channel auxiliary subunit beta 4 [K04865]
* CACNA2D1 (102238945): calcium voltage-gated channel auxiliary subunit alpha2delta 1 [K04858]
* CACNA2D2 (102239809): calcium voltage-gated channel auxiliary subunit alpha2delta 2 [K04859]
* 102239827: voltage-dependent calcium channel subunit alpha-2/delta-3 [K04860]
* CACNA2D4 (102254288): calcium voltage-gated channel auxiliary subunit alpha2delta 4 [K04861]
* CACNG1 (102259942): calcium voltage-gated channel auxiliary subunit gamma 1 [K04866]
* CACNG2 (102244899): calcium voltage-gated channel auxiliary subunit gamma 2 [K04867]
* CACNG3 (102240803): calcium voltage-gated channel auxiliary subunit gamma 3 [K04868]
* CACNG4 (102244082): calcium voltage-gated channel auxiliary subunit gamma 4 [K04869]
* CACNG5 (102260251): calcium voltage-gated channel auxiliary subunit gamma 5 [K04870]
* CACNG6 (102252645): calcium voltage-gated channel auxiliary subunit gamma 6 [K04871]
* CACNG7 (102249601): calcium voltage-gated channel auxiliary subunit gamma 7 [K04872]
* CACNG8 (102260757): calcium voltage-gated channel auxiliary subunit gamma 8 [K04873]
* CALM2 (102244216): calmodulin 2 [K02183]
* CALM1 (102251233): calmodulin 1 [K02183]
* CALML3 (102253504): calmodulin-like protein 3 [K02183]
* CALML5 (102253811): calmodulin like 5 [K02183]
* CALML6 (102240022): calmodulin like 6 [K02183]
* CALM3 (102251350): calmodulin 3 [K02183]
* 102256865: calmodulin [K02183]
* CALML4 (102242522): calmodulin like 4 [K02183]
* CAMK2D (102252254): calcium/calmodulin dependent protein kinase II delta [K04515; EC 2.7.11.17]
* CAMK2G (102262365): calcium/calmodulin dependent protein kinase II gamma [K04515; EC 2.7.11.17]
* CAMK2B (102260966): calcium/calmodulin dependent protein kinase II beta [K04515; EC 2.7.11.17]
* CAMK2A (102257317): calcium/calmodulin dependent protein kinase II alpha [K04515; EC 2.7.11.17]
* RYR2 (102263572): ryanodine receptor 2 [K04962]
* PPP2CA (102246010): protein phosphatase 2 catalytic subunit alpha [K04382; EC 3.1.3.16]
* PPP2CB (102255371): protein phosphatase 2 catalytic subunit beta [K04382; EC 3.1.3.16]
* PPP2R1A (102262643): protein phosphatase 2 scaffold subunit Aalpha [K03456]
* PPP2R1B (102254517): protein phosphatase 2 scaffold subunit Abeta [K03456]
* PPP2R2C (102243537): protein phosphatase 2 regulatory subunit Bgamma [K04354]
* PPP2R2B (102240425): protein phosphatase 2 regulatory subunit Bbeta [K04354]
* PPP2R2A (102238990): protein phosphatase 2 regulatory subunit Balpha [K04354]
* PPP2R2D (102254637): protein phosphatase 2 regulatory subunit Bdelta [K04354]
* PPP2R3C (102248512): protein phosphatase 2 regulatory subunit B''gamma [K11583]
* 106725200: serine\/threonine-protein phosphatase 2A regulatory subunit B'' subunit beta-like [K11583]
* PPP2R3A (102240816): protein phosphatase 2 regulatory subunit B''alpha [K11583]
* PPP2R5A (102241218): protein phosphatase 2 regulatory subunit B'alpha [K11584]
* PPP2R5E (102242374): protein phosphatase 2 regulatory subunit B'epsilon [K11584]
* PPP2R5C (102239026): protein phosphatase 2 regulatory subunit B'gamma [K11584]
* PPP2R5D (102249194): protein phosphatase 2 regulatory subunit B'delta [K11584]
* PPP2R5B (102244211): protein phosphatase 2 regulatory subunit B'beta [K11584]
* PPP1CA (102244214): protein phosphatase 1 catalytic subunit alpha [K06269; EC 3.1.3.16]
* 102253559: serine/threonine-protein phosphatase PP1-gamma catalytic subunit [K06269; EC 3.1.3.16]
* PPP1CB (102248545): protein phosphatase 1 catalytic subunit beta [K06269; EC 3.1.3.16]
* PPP1CC (102239740): protein phosphatase 1 catalytic subunit gamma [K06269; EC 3.1.3.16]
* TNNC1 (102247142): troponin C1, slow skeletal and cardiac type [K05865]
* TNNT2 (102263101): troponin T2, cardiac type [K12045]
* TPM1 (102250595): tropomyosin 1 (alpha) [K10373]
* TPM2 (102242850): tropomyosin 2 (beta) [K10374]
* TPM3 (102259211): tropomyosin 3 [K09290]
* TPM4 (102250863): tropomyosin 4 [K10375]
* ACTC1 (102247353): actin, alpha, cardiac muscle 1 [K12314]
* MYH6 (102250088): myosin-6 [K17751]
* MYH7 (102249796): myosin-7 [K17751]
* MYL2 (102258260): myosin light chain 2 [K10351]
* MYL3 (102258821): myosin light chain 3 [K12749]
* MYL4 (102262432): myosin light chain 4 [K12750]
* PLN (102247697): phospholamban [K05852]
* ATP2A1 (102242162): ATPase sarcoplasmic/endoplasmic reticulum Ca2+ transporting 1 [K05853; EC 7.2.2.10]
* ATP2A3 (102239308): ATPase sarcoplasmic/endoplasmic reticulum Ca2+ transporting 3 [K05853; EC 7.2.2.10]
* ATP2A2 (102263136): ATPase sarcoplasmic/endoplasmic reticulum Ca2+ transporting 2 [K05853; EC 7.2.2.10]
* AGT (102262829): angiotensinogen [K09821]
* AGTR1 (102245101): angiotensin II receptor type 1 [K04166]
* AGTR2 (102260858): angiotensin II receptor type 2 [K04167]
* ADRA1A (102249717): adrenoceptor alpha 1A [K04135]
* ADRA1B (102248047): adrenoceptor alpha 1B [K04136]
* ADRA1D (102243958): adrenoceptor alpha 1D [K04137]
* GNAQ (102247263): G protein subunit alpha q [K04634]
* PLCB3 (102238655): phospholipase C beta 3 [K05858; EC 3.1.4.11]
* PLCB2 (102254054): phospholipase C beta 2 [K05858; EC 3.1.4.11]
* PLCB4 (102241255): phospholipase C beta 4 [K05858; EC 3.1.4.11]
* PLCB1 (102240650): phospholipase C beta 1 [K05858; EC 3.1.4.11]
* PRKCA (102260557): protein kinase C alpha [K02677; EC 2.7.11.13]
* PPP1R1A (102238678): protein phosphatase 1 regulatory inhibitor subunit 1A [K08050]
* MAPK3 (102255250): mitogen-activated protein kinase 3 [K04371; EC 2.7.11.24]
* MAPK1 (102245641): mitogen-activated protein kinase 1 [K04371; EC 2.7.11.24]
* RPS6KA5 (102252210): ribosomal protein S6 kinase A5 [K04445; EC 2.7.11.1]
* CREB1 (102246867): cAMP responsive element binding protein 1 [K05870]
* ATF2 (102241887): activating transcription factor 2 [K04450]
* ATF4 (102238786): activating transcription factor 4 [K04374]
* CREB3L4 (102258024): cAMP responsive element binding protein 3 like 4 [K09048]
* CREB3 (102241829): cAMP responsive element binding protein 3 [K09048]
* CREB3L1 (102244833): cAMP responsive element binding protein 3 like 1 [K09048]
* CREB3L2 (102245296): cAMP responsive element binding protein 3 like 2 [K09048]
* CREB3L3 (102251355): cAMP responsive element binding protein 3 like 3 [K09048]
* CREB5 (102240701): cAMP responsive element binding protein 5 [K09047]
* ATF6B (102261840): activating transcription factor 6 beta [K09049]
* CREM (102252371): cAMP responsive element modulator [K09052]
* BCL2 (102248597): BCL2, apoptosis regulator [K02161]
* RAPGEF3 (102257237): Rap guanine nucleotide exchange factor 3 [K08014]
* RAPGEF4 (102262528): Rap guanine nucleotide exchange factor 4 [K04351]
* MAPK12 (102254628): mitogen-activated protein kinase 12 [K04441; EC 2.7.11.24]
* MAPK14 (102248097): mitogen-activated protein kinase 14 [K04441; EC 2.7.11.24]
* MAPK11 (102254920): mitogen-activated protein kinase 11 [K04441; EC 2.7.11.24]
* MAPK13 (106723559): mitogen-activated protein kinase 13 [K04441; EC 2.7.11.24]
* GNAI2 (102249318): G protein subunit alpha i2 [K04630]
* GNAI3 (102239557): G protein subunit alpha i3 [K04630]
* GNAI1 (102256872): G protein subunit alpha i1 [K04630]
* PIK3CG (102241723): phosphatidylinositol-4,5-bisphosphate 3-kinase catalytic subunit gamma [K21289; EC 2.7.1.153]
* PIK3R5 (102246489): phosphoinositide-3-kinase regulatory subunit 5 [K21290]
* PIK3R6 (102246179): phosphoinositide-3-kinase regulatory subunit 6 [K21290]
* AKT3 (102254864): AKT serine/threonine kinase 3 [K04456; EC 2.7.11.1]
* AKT2 (102254191): AKT serine/threonine kinase 2 [K04456; EC 2.7.11.1]
* AKT1 (102251050): RAC-alpha serine/threonine-protein kinase [K04456; EC 2.7.11.1]

Compounds on the reference map, across all species:
Calcium cation; H+; Diacylglycerol; Potassium cation; L-Noradrenaline; 3',5'-Cyclic AMP; L-Adrenaline; D-myo-Inositol 1,4,5-trisphosphate; Sodium cation; Isoproterenol

Name of this pathway: Adrenergic signaling in cardiomyocytes - Myotis brandtii (Brandt's bat)
KEGG pathway myb04261
Class: Organismal Systems > Circulatory system

Cardiac myocytes express at least six subtypes of adrenergic receptor (AR) which include three subtypes of beta-AR (beta-1, beta-2, beta-3) and three subtypes of the alpha-1-AR (alpha-1A, alpha-1B, and alpha-1C). In the human heart the beta-1-AR is the pre- dominate receptor. Acute sympathetic stimulation of cardiac beta-1-ARs induces positive inotropic and chronotropic effects, the most effective mechanism to acutely increase output of the heart, by coupling to Gs, formation of cAMP by adenylyl cyclase (AC), and PKA- dependent phosphorylation of various target proteins (e.g., ryanodine receptor [RyR]; phospholamban [PLB], troponin I [TnI], and the L-type Ca2+ channel [LTCC]). Chronic beta-1-AR stimulation is detrimental and induces cardiomyocyte hypertrophy and apoptosis. beta-2-AR coupled to Gs exerts a proapoptotic action as well as beta-1-AR, while beta-2-AR coupled to Gi exerts an antiapoptotic action.

Related pathways:
* Calcium signaling pathway; PI3K-Akt signaling pathway; Cardiac muscle contraction
